One subsystem of EMBL GEMs Sphingomonas phyllosphaerae FA2, a genome-scale metabolic model of Sphingomonas phyllosphaerae FA2: 4 reactions and 5 genes.
The model file names no subsystems; reactions are grouped by the subsystem or pathway that their identifiers have in BiGG, VMH, KEGG or MetaCyc, so a group may be only a fragment of its pathway.

- ATP + L-Glutamate + Ammonium → ADP + L-Glutamine + H+ + Phosphate in the cytosol. Glutamine synthetase (EC 6.3.1.2), encoded by WP_028966643.1.
- L-Glutamine + H2O → L-Glutamate + Ammonium in the cytosol. Glutaminase (EC 6.3.5.5), encoded by WP_028967701.1.
- L-Glutamate + H2O + NAD+ → 2-Oxoglutarate + H+ + NADH + Ammonium in the cytosol. Glutamate dehydrogenase  NAD (EC 1.4.1.4), encoded by WP_028966805.1.
- 2-Oxoglutarate + L-Glutamine + H+ + NADPH → 2 L-Glutamate + NADP+ in the cytosol. Glutamate synthase (NADPH) (EC 1.4.1.13), encoded by WP_028966534.1 and WP_028966536.1.

Genes: WP_028966643.1, WP_028966805.1, WP_028967701.1, WP_028966534.1, WP_028966536.1

Subsystem: Glutamate metabolism